Peptidyl-diphthamide biosynthesis in Ceraceosorus guamensis

Class: Protein modification. Proteins placed by automatic annotation (unreviewed entries).

Member: 2-(3-amino-3-carboxypropyl)histidine synthase (EC 2.5.1.108). Genes: IE81DRAFT_334038 (A0A316W511)
  L-histidyl-[translation elongation factor 2] + S-adenosyl-L-methionine = 2-[(3S)-amino-3-carboxypropyl]-L-histidyl-[translation elongation factor 2] + S-methyl-5'-thioadenosine + H(+) [RHEA:36783]
Member: diphthine methyl ester synthase (EC 2.1.1.314). Genes: IE81DRAFT_309221 (A0A316W6H3)
  2-[(3S)-amino-3-carboxypropyl]-L-histidyl-[translation elongation factor 2] + 4 S-adenosyl-L-methionine = diphthine methyl ester-[translation elongation factor 2] + 4 S-adenosyl-L-homocysteine + 3 H(+) [RHEA:42652]
Member. Genes: IE81DRAFT_124067 (A0A316VYE5)
  2 [3Fe-4S](0)-[protein] + 2 Fe(2+)-[Dph3] + NADH = 2 [4Fe-4S](1+)-[protein] + 2 [Dph3] + NAD(+) + H(+) [RHEA:71239]
  [3Fe-4S](1+)-[protein] + Fe(2+)-[Dph3] = [3Fe-4S](0)-[protein] + Fe(3+)-[Dph3] [RHEA:71235]
Other members. Genes: IE81DRAFT_291885 (A0A316VYC1), IE81DRAFT_93359 (A0A316W2E4)
